MapMan bin: Cell wall organisation > pectin > rhamnogalacturonan I > biosynthesis > beta-1,4-galactosyltransferase
Species: Arabidopsis thaliana
Database: MapMan bin assignment (PLAZA 5.0)
Identifier: 21.3.2.1.3
Parent bin: Cell wall organisation > pectin > rhamnogalacturonan I > biosynthesis

Genes assigned to this bin (3):
- GALS3 (glycosyltransferase family protein (DUF23))
- GALS2 (glycosyltransferase family protein (DUF23))
- GALS1 (glycosyltransferase family protein (DUF23))
